Cornified envelope formation - Atta cephalotes (leaf cutting ant)
KEGG pathway acep04382
Organism: Atta cephalotes (leaf cutting ant) (Eukaryotes > Animals > Insects > Hymenoptera)
Projected from a reference pathway through KEGG orthologs, so not all of it need apply to this organism.
Class: Organismal Systems > Development and regeneration

## Genes
  Liprin-gamma (105617115): kazrin [K28344]
  105617270: elongation of very long chain fatty acids protein 4-like [K10249; EC 2.3.1.199]
  105617986: elongation of very long chain fatty acids protein 1-like [K10247; EC 2.3.1.199]
  105619037: hemocyte protein-glutamine gamma-glutamyltransferase-like [K05619; EC 2.3.2.13]
  Kdsr (105619071): 3-ketodihydrosphingosine reductase [K04708; EC 1.1.1.102]
  105619266: bleomycin hydrolase [K01372; EC 3.4.22.40]
  Spt-I (105619528): serine palmitoyltransferase 1 [K00654; EC 2.3.1.50]
  Tg (105620315): annulin [K05619; EC 2.3.2.13]
  105620713: serine/threonine-protein phosphatase 2A 56 kDa regulatory subunit gamma isoform-like [K11584]
  wdb (105621406): serine/threonine-protein phosphatase 2A 56 kDa regulatory subunit epsilon isoform [K11584]
  Fatp3 (105621577): long-chain fatty acid transport protein 1 [K08745; EC 6.2.1.-]
  105621589: uncharacterized protein LOC105621589 [K11583]
  105621929: collagen alpha-2(IV) chain-like [K06237]
  Fatp1 (105622735): long-chain fatty acid transport protein 4 [K08745; EC 6.2.1.-]
  pyd (105622783): tight junction protein ZO-1 [K05701]
  105622808: collagen alpha-5(IV) chain [K06237]
  105623323: pro-resilin [K10385]
  LanA (105623902): laminin subunit alpha [K06240]
  tws (105624552): serine/threonine-protein phosphatase 2A 55 kDa regulatory subunit B beta isoform [K04354]
  GlcT (105624770): ceramide glucosyltransferase [K00720; EC 2.4.1.80]
  105625301: LOW QUALITY PROTEIN: serine/threonine-protein phosphatase 2A regulatory subunit B'' subunit gamma-like [K11583]
  Pp2A-29B (105625593): serine/threonine-protein phosphatase 2A 65 kDa regulatory subunit A alpha isoform [K03456]
  105625616: glucosylceramidase-like [K01201; EC 3.2.1.45]
  lace (105625712): serine palmitoyltransferase 2 [K00654; EC 2.3.1.50]
  shot (105626127): microtubule-actin cross-linking factor 1 [K10382]
  105626928: furin-like protease 1, isoform 1-CRR [K01349; EC 3.4.21.75]
  105627752: glucosylceramidase-like [K01201; EC 3.2.1.45]
  105627891: uncharacterized protein LOC105627891 [K10249; EC 2.3.1.199]
  105627892: elongation of very long chain fatty acids protein AAEL008004-like [K10249; EC 2.3.1.199]

## Compounds on the reference map, across all species
L-Glutamine; Calcium cation; L-Histidine; Palmitoyl-CoA; Fatty acid; Cholesterol; Urocanate; Sphinganine; 5-Oxoproline; 3-Dehydrosphinganine; Ultra-long-chain fatty acid; Ultra-long-chain omega-hydroxy fatty acid; Ultra-long-chain omega-hydroxy fatty acyl-CoA; Ultra-long-chain omega-hydroxyceramide; linoleate-esterified acylceramide; Acylglucosylceramide

## Related pathways
  Sphingolipid metabolism
